PpGpp biosynthesis in Legionella adelaidensis

Class: Purine metabolism. Proteins placed by automatic annotation (unreviewed entries).

Sub-pathway: ppGpp from GDP
Step 1 of 1: guanosine-3',5'-bis(diphosphate) 3'-diphosphatase (EC 3.1.7.2). Genes: spoT (Lade_0092, A0A0W0R338)
  guanosine 3',5'-bis(diphosphate) + H2O = GDP + diphosphate + H(+) [RHEA:14253]
